Organism: Triticum timopheevii subsp. timopheevii

Inferred computationally, by protein orthology, from the curated rice pathway; names of forms and residue numbers follow that pathway's proteins.

Steps:

(1) 3-phosphoshikimate 1-carboxyvinyltransferase
Inputs: IPPP + FAPP
Outputs: geranylgeranyl diphosphate + PPi
Takes place in: plastid stroma
Catalyst: 3-phosphoshikimate 1-carboxyvinyltransferase, geranylgeranyl diphosphate synthase activity (EC 2.5.1.29)
Where:
  IPPP = isopentenyl diphosphate(3-)
  FAPP = 2-trans,6-trans-farnesyl diphosphate(3-)
  geranylgeranyl diphosphate = 2-trans,6-trans,10-trans-geranylgeranyl diphosphate
  3-phosphoshikimate 1-carboxyvinyltransferase = any of Homologues of 3-phosphoshikimate 1-carboxyvinyltransferase (LOC_OS09G33930.1), Homologues of 3-phosphoshikimate 1-carboxyvinyltransferase (LOC_OS01G53600.1)
  Homologues of 3-phosphoshikimate 1-carboxyvinyltransferase (LOC_OS09G33930.1) = any of Tritim_EIv0.3_1103720, Tritim_EIv0.3_0979820, Tritim_EIv0.3_1103680
  Homologues of 3-phosphoshikimate 1-carboxyvinyltransferase (LOC_OS01G53600.1) = any of Tritim_EIv0.3_0622430, Tritim_EIv0.3_0520000

Members (5): Tritim_EIv0.3_0520000, Tritim_EIv0.3_0622430, Tritim_EIv0.3_0979820, Tritim_EIv0.3_1103680, Tritim_EIv0.3_1103720

Pathway: Geranylgeranyldiphosphate biosynthesis II (plastidic)
Plant Reactome R-TTI-1119545; GO: geranylgeranyl diphosphate biosynthetic process (GO:0033386)

Parent pathway: Secondary metabolism